# Secondary metabolism > phenolics > flavonoid biosynthesis > isoflavonoids

Organism: Lolium perenne
Source: MapMan bin assignment (PLAZA 5.0)

Secondary metabolism > phenolics > flavonoid biosynthesis > isoflavonoids > isoflavone synthase (1):
- V3.Lp_chr7_0.1G10074

Identifier: 9.2.2.9
Parent bin: Secondary metabolism > phenolics > flavonoid biosynthesis
Child terms with annotated genes: Secondary metabolism > phenolics > flavonoid biosynthesis > isoflavonoids > isoflavone synthase (1)
